A KEGG organism pathway
Organism: Mycobacterium novum (Prokaryotes > Bacteria > Actinomycetota > Mycobacterium)
The steps and any description are KEGG's general ones. This genome's genes are matched to them by orthology.
Only part of this genome's gene assignments is listed here.

Reaction sequence 1 (genes listed for only part of it)
(1) trans-Cinnamate => cis-3-(3-Carboxyethenyl)-3,5-cyclohexadiene-1,2-diol. trans-Cinnamate + Oxygen + NADH + H+ <=> cis-3-(3-Carboxyethenyl)-3,5-cyclohexadiene-1,2-diol + NAD+ (R06783, EC 1.14.12.19). Catalysed by 3-phenylpropionate/trans-cinnamate dioxygenase ferredoxin reductase component: MNVM_21990, MNVM_40940.
(2) cis-3-(3-Carboxyethenyl)-3,5-cyclohexadiene-1,2-diol => trans-2,3-Dihydroxycinnamate. Reaction R06785.
(3) From the substrate of step 1: trans-Cinnamate => trans-3-Hydroxycinnamate. Reaction R06781.
(4) trans-3-Hydroxycinnamate => trans-2,3-Dihydroxycinnamate. trans-3-Hydroxycinnamate + Oxygen + NADH + H+ <=> trans-2,3-Dihydroxycinnamate + H2O + NAD+ (R06787, EC 1.14.13.127). Catalysed by 3-(3-hydroxy-phenyl)propionate hydroxylase: mhpA_1 (MNVM_07040), mhpA_2 (MNVM_26200).
(5) trans-2,3-Dihydroxycinnamate => 2-Hydroxy-6-ketononatrienedioate. trans-2,3-Dihydroxycinnamate + Oxygen <=> 2-Hydroxy-6-ketononatrienedioate (R06788, EC 1.13.11.16). Catalysed by 2,3-dihydroxyphenylpropionate 1,2-dioxygenase: mhpB (MNVM_26210).
(6) 2-Hydroxy-6-ketononatrienedioate => 2-Hydroxy-2,4-pentadienoate. 2-Hydroxy-6-ketononatrienedioate + H2O <=> 2-Hydroxy-2,4-pentadienoate + Fumarate (R06789, EC 3.7.1.14). Catalysed by 2-hydroxy-6-oxonona-2,4-dienedioate hydrolase: MNVM_25910, MNVM_26190.
(7) 2-Hydroxy-2,4-pentadienoate => 4-Hydroxy-2-oxopentanoate. 2-Hydroxy-2,4-pentadienoate + H2O <=> 4-Hydroxy-2-oxopentanoate (R02601, EC 4.2.1.80). Catalysed by 2-keto-4-pentenoate hydratase: MNVM_23950.
(8) 4-Hydroxy-2-oxopentanoate => Acetaldehyde. Acetaldehyde + Pyruvate <=> 4-Hydroxy-2-oxopentanoate (R00750, EC 4.1.3.39). Catalysed by 4-hydroxy 2-oxovalerate aldolase: MNVM_23970.
(9) Acetaldehyde <=> Acetyl-CoA. Acetaldehyde + CoA + NAD+ <=> Acetyl-CoA + NADH + H+ (R00228, EC 1.2.1.10). Catalysed by acetaldehyde dehydrogenase: MNVM_23960.

Further reactions
- 2-(1,2-Epoxy-1,2-dihydrophenyl)acetyl-CoA <=> 2-Oxepin-2(3H)-ylideneacetyl-CoA (R09837, EC 5.3.3.18). Catalysed by 2-(1,2-epoxy-1,2-dihydrophenyl)acetyl-CoA isomerase: MNVM_26760, MNVM_34100.
- 3-Oxo-5,6-dehydrosuberyl-CoA => 5-Carboxy-2-pentenoyl-CoA. 3-Oxo-5,6-dehydrosuberyl-CoA + CoA <=> 5-Carboxy-2-pentenoyl-CoA + Acetyl-CoA (R09839, EC 2.3.1.223). Catalysed by 2-(1,2-epoxy-1,2-dihydrophenyl)acetyl-CoA isomerase: MNVM_26760, MNVM_34100.
- 5-Carboxy-2-pentenoyl-CoA => (3S)-3-Hydroxyadipyl-CoA. 5-Carboxy-2-pentenoyl-CoA + H2O <=> (3S)-3-Hydroxyadipyl-CoA (R06942, EC 4.2.1.17). Catalysed by enoyl-CoA hydratase: echA14 (MNVM_04670), echA8 (MNVM_08210), echA17 (MNVM_32810), MNVM_38080.
- (3S)-3-Hydroxyadipyl-CoA => 3-Oxoadipyl-CoA. (3S)-3-Hydroxyadipyl-CoA + NAD+ <=> 3-Oxoadipyl-CoA + NADH + H+ (R06941, EC 1.1.1.157). Catalysed by 3-hydroxybutyryl-CoA dehydrogenase: fadB2 (MNVM_13620).
- 3-(2,3-Dihydroxyphenyl)propanoate => 2-Hydroxy-6-oxonona-2,4-diene-1,9-dioate. 3-(2,3-Dihydroxyphenyl)propanoate + Oxygen <=> 2-Hydroxy-6-oxonona-2,4-diene-1,9-dioate (R04376, EC 1.13.11.16). Catalysed by 2,3-dihydroxyphenylpropionate 1,2-dioxygenase: mhpB.
- 2-Hydroxy-6-oxonona-2,4-diene-1,9-dioate => Succinate + 2-Hydroxy-2,4-pentadienoate. 2-Hydroxy-2,4-pentadienoate + Succinate <=> 2-Hydroxy-6-oxonona-2,4-diene-1,9-dioate + H2O (R02603, EC 3.7.1.14). Catalysed by 2-hydroxy-6-oxonona-2,4-dienedioate hydrolase: MNVM_25910, MNVM_26190.
- 3-(3-Hydroxyphenyl)propanoic acid => 3-(2,3-Dihydroxyphenyl)propanoate. 3-(3-Hydroxyphenyl)propanoic acid + Oxygen + NADH + H+ <=> 3-(2,3-Dihydroxyphenyl)propanoate + H2O + NAD+ (R06786, EC 1.14.13.127). Catalysed by 3-(3-hydroxy-phenyl)propionate hydroxylase: mhpA_1, mhpA_2.
- Phenylpropanoate => cis-3-(Carboxy-ethyl)-3,5-cyclo-hexadiene-1,2-diol. Phenylpropanoate + Oxygen + NADH + H+ <=> cis-3-(Carboxy-ethyl)-3,5-cyclo-hexadiene-1,2-diol + NAD+ (R06782, EC 1.14.12.19). Catalysed by 3-phenylpropionate/trans-cinnamate dioxygenase ferredoxin reductase component: MNVM_21990, MNVM_40940.
- Phenylpyruvate <=> L-Phenylalanine. L-Phenylalanine + 2-Oxoglutarate <=> Phenylpyruvate + L-Glutamate (R00694, EC 2.6.1.9). Catalysed by histidinol-phosphate aminotransferase: pat (MNVM_21490), hisC (MNVM_39050).
- D-Phenylalanine => Phenylpyruvate. D-Phenylalanine + H2O + Quinone <=> Phenylpyruvate + Ammonia + Hydroquinone (R01374, EC 1.4.5.1). Catalysed by D-amino-acid dehydrogenase: MNVM_32370.
- Phenylacetaldehyde <=> Phenylacetic acid. Phenylacetaldehyde + NAD+ + H2O <=> Phenylacetic acid + NADH + H+ (R02536, EC 1.2.1.39). Catalysed by phenylacetaldehyde dehydrogenase: MNVM_14090, MNVM_19450, MNVM_19830, MNVM_25690.
- 2-Phenylacetamide => Phenylacetic acid. 2-Phenylacetamide + H2O <=> Phenylacetic acid + Ammonia (R02540, EC 3.5.1.4). Catalysed by amidase: amiA2 (MNVM_03280), amiB2 (MNVM_13360), MNVM_34380.

Name of this pathway: Phenylalanine metabolism - Mycobacterium novum
KEGG pathway mnm00360
Class: Metabolism > Amino acid metabolism

Modules complete in this genome
- Trans-cinnamate degradation, trans-cinnamate => acetyl-CoA (M00545)
